One subsystem of 2792979.9 (emmamglass/bacterialvaginosis_interactions), a genome-scale metabolic model of Gardnerella swidsinskii: 3 reactions and 3 genes.
The model file names no subsystems; reactions are grouped by the subsystem or pathway that their identifiers have in BiGG, VMH, KEGG or MetaCyc, so a group may be only a fragment of its pathway.
Identifiers like gva:HMPREF0424_1276 are KEGG genes, often of other species, which seem to stand in for this genome's matching genes.

reaction | equation | compartment | EC | gene rule | PMID
1D-myo-inositol-3-phosphate lyase (isomerizing) | 6-O-phosphonato-alpha-D-glucopyranose -> Inositol 3-phosphate | cytosol | 5.5.1.4 | gva:HMPREF0424_1276 | -
Myo-Inositol-1(Or 4)-Monophosphatase | H2O + Inositol 3-phosphate -> Phosphate + L-Inositol | cytosol | 3.1.3.25 | gva:HMPREF0424_0896 | -
Dtdp-Glucose 4,6-Dehydratase | dTDPglucose -> dTDP-4-oxo-6-deoxy-D-glucose + H2O | cytosol | 4.2.1.46 | gva:HMPREF0424_1177 | -

Subsystem: Streptomycin biosynthesis